One subsystem of EMBL GEMs Microbacterium luticocti DSM 19459, a genome-scale metabolic model of Microbacterium luticocti DSM 19459: 4 reactions and 1 gene.
The model file names no subsystems; reactions are grouped by the subsystem or pathway that their identifiers have in BiGG, VMH, KEGG or MetaCyc, so a group may be only a fragment of its pathway.

- Farnesyl diphosphate + 7 Isopentenyl diphosphate => 7 Diphosphate + (E,E,E,E,E,E,E,Z,Z) Decaprenyl diphosphate in the cytosol. DCPDPS, no gene assigned.
- Isopentenyl diphosphate + (E,E,E,E,E,E,E,Z,Z) Decaprenyl diphosphate => Diphosphate + Undecaprenyl diphosphate in the cytosol. UDPDPS2, encoded by WP_029145470.1.
- Farnesyl diphosphate + 7 Isopentenyl diphosphate => 7 Diphosphate + All trans Decaprenyl diphosphate in the cytosol. Decaprenyl synthase (EC 2.5.1.91), no gene assigned.
- Isopentenyl diphosphate + All trans Decaprenyl diphosphate => Diphosphate + Undecaprenyl diphosphate in the cytosol. Undecaprenyl-diphosphate synthase, encoded by WP_029145470.1.

Subsystem: Polyprenyl Metabolism